Cell cycle organisation > cell cycle control > regulation > MuvB/DREAM regulatory complexes > component ALY
Ananas comosus, MapMan bin assignment (PLAZA 5.0)

Identifier: 13.1.2.1.1
Parent bin: Cell cycle organisation > cell cycle control > regulation > MuvB/DREAM regulatory complexes

Genes assigned to this bin (1):
- Aco017923
